16bestgem Saccharina japonica: glycogen degradation I
Organism: Saccharina japonica
4 reactions and 15 genes.

- α-D-glucopyranose 1-phosphate ⇌ D-glucopyranose 6-phosphate in the cytosol. alpha-D-Glucose 1-phosphate 1,6-phosphomutase, encoded by (SJ05004) or (SJ18341) or (SJ12467) or (SJ12510) or (SJ02279).
- maltotetraose + D-glucopyranose ⇌ maltotriose + maltose in the cytosol. Amylomaltase (maltotriose), encoded by SJ01507.
- maltotriose + H2O → maltose + D-glucopyranose in the cytosol. alpha-glucosidase, encoded by (SJ09327) or (SJ20354) or (SJ03512) or (SJ03511).
- D-glucopyranose + ATP → ADP + H+ + D-glucopyranose 6-phosphate in the cytosol. hexokinase, encoded by (SJ13355) or (SJ04919) or (SJ07672) or (SJ19906) or (SJ12224).

Genes: SJ01507, SJ13355, SJ04919, SJ07672, SJ19906, SJ12224, SJ05004, SJ18341, SJ12467, SJ12510, SJ02279, SJ09327, SJ20354, SJ03512, SJ03511